CDP-diacylglycerol biosynthesis in Amphritea japonica ATCC BAA-1530

Class: Phospholipid metabolism. Proteins placed by automatic annotation (unreviewed entries).

Sub-pathway: CDP-diacylglycerol from sn-glycerol 3-phosphate
Step 1 of 3: glycerol-3-phosphate 1-O-acyltransferase (EC 2.3.1.15). Genes: plsB (AMJAP_1506, A0A7R6SSB8)
  sn-glycerol 3-phosphate + an acyl-CoA = a 1-acyl-sn-glycero-3-phosphate + CoA [RHEA:15325]
Step 3 of 3: phosphatidate cytidylyltransferase (EC 2.7.7.41). Genes: cdsA (AMJAP_0478, A0A7R6PET1)
  a 1,2-diacyl-sn-glycero-3-phosphate + CTP + H(+) = a CDP-1,2-diacyl-sn-glycerol + diphosphate [RHEA:16229]
